Pathway: Benzoate degradation - Janibacter alittae
KEGG pathway jai00362
Organism: Janibacter alittae (Prokaryotes > Bacteria > Actinomycetota > Janibacter)
Genes are placed on KEGG's reference pathway by orthology. The organism may not use every step.
Only part of this genome's gene assignments is listed here.
Class: Metabolism > Xenobiotics biodegradation and metabolism

[Reactions]
* 4-Hydroxy-2-oxopentanoate => Acetaldehyde + Pyruvate. Acetaldehyde + Pyruvate <=> 4-Hydroxy-2-oxopentanoate (R00750, EC 4.1.3.39). Catalysed by 4-hydroxy 2-oxovalerate aldolase: dmpG (V1351_16165).
* 3-Oxoadipate => 3-Oxoadipyl-CoA. Succinyl-CoA + 3-Oxoadipate <=> Succinate + 3-Oxoadipyl-CoA (R02990, EC 2.8.3.6). Catalysed by 3-oxoadipate CoA-transferase, beta subunit: V1351_13815.
* 3-Oxoadipyl-CoA => Succinyl-CoA + Acetyl-CoA. Succinyl-CoA + Acetyl-CoA <=> CoA + 3-Oxoadipyl-CoA (R00829, EC 2.3.1.174). Catalysed by 3-oxoadipyl-CoA thiolase: pcaF (V1351_03640).
* Benzoyl-CoA => 2,3-Epoxy-2,3-dihydrobenzoyl-CoA. Benzoyl-CoA + NADPH + H+ + Oxygen <=> 2,3-Epoxy-2,3-dihydrobenzoyl-CoA + NADP+ + H2O (R09555, EC 1.14.13.208). Catalysed by benzoyl-CoA 2,3-epoxidase subunit B: boxB (V1351_03565).
* 2,3-Epoxy-2,3-dihydrobenzoyl-CoA => 3,4-Didehydroadipyl-CoA semialdehyde. 2,3-Epoxy-2,3-dihydrobenzoyl-CoA + 2 H2O <=> 3,4-Didehydroadipyl-CoA semialdehyde + Formate (R09556, EC 4.1.2.44). Catalysed by benzoyl-CoA-dihydrodiol lyase: boxC (V1351_03605).
* Crotonoyl-CoA => (S)-3-Hydroxybutanoyl-CoA. (S)-3-Hydroxybutanoyl-CoA <=> Crotonoyl-CoA + H2O (R03026, EC 4.2.1.17). Catalysed by enoyl-CoA hydratase: V1351_04485.
* Acetoacetyl-CoA => Acetyl-CoA. 2 Acetyl-CoA <=> CoA + Acetoacetyl-CoA (R00238, EC 2.3.1.9). Catalysed by acetyl-CoA C-acetyltransferase: V1351_04385, V1351_07770.
